Chorismate biosynthesis in Vreelandella salicampi

Class: Metabolic intermediate biosynthesis. Proteins placed by automatic annotation (unreviewed entries).

Sub-pathway: chorismate from D-erythrose 4-phosphate and phosphoenolpyruvate
Step 1 of 7: 3-deoxy-7-phosphoheptulonate synthase (EC 2.5.1.54). Genes: HZS81_07490 (A0A7Z0LKI5), HZS81_11670 (A0A7Z0LM00)
  D-erythrose 4-phosphate + phosphoenolpyruvate + H2O = 7-phospho-2-dehydro-3-deoxy-D-arabino-heptonate + phosphate [RHEA:14717]
Step 2 of 7: 3-dehydroquinate synthase (EC 4.2.3.4). Genes: aroB (HZS81_12630, A0A7Z0RVH3)
  7-phospho-2-dehydro-3-deoxy-D-arabino-heptonate = 3-dehydroquinate + phosphate [RHEA:21968]
Step 3 of 7: 3-dehydroquinate dehydratase (EC 4.2.1.10). Genes: aroQ (HZS81_10220, A0A7Z0LLG3)
  3-dehydroquinate = 3-dehydroshikimate + H2O [RHEA:21096]
Step 4 of 7: shikimate dehydrogenase (NADP(+)) (EC 1.1.1.25). Genes: aroE (HZS81_05225, A0A7Z0LJQ3)
  shikimate + NADP(+) = 3-dehydroshikimate + NADPH + H(+) [RHEA:17737]
Step 5 of 7: shikimate kinase (EC 2.7.1.71). Genes: aroK (HZS81_12635, A0A7Z0RVH2)
  shikimate + ATP = 3-phosphoshikimate + ADP + H(+) [RHEA:13121]
Step 6 of 7: 3-phosphoshikimate 1-carboxyvinyltransferase (EC 2.5.1.19). Genes: aroA (HZS81_11390, A0A7Z0RV91)
  3-phosphoshikimate + phosphoenolpyruvate = 5-O-(1-carboxyvinyl)-3-phosphoshikimate + phosphate [RHEA:21256]
Step 7 of 7: chorismate synthase (EC 4.2.3.5). Genes: aroC (HZS81_09750, A0A7Z0LL90)
  5-O-(1-carboxyvinyl)-3-phosphoshikimate = chorismate + phosphate [RHEA:21020]
